Organism: Boudabousia tangfeifanii VUL4 3, genome GCF_001856685.1 (Actinomycetota); 8 of 9 orthologous groups of one pathway present.

- FolE, GTP cyclohydrolase I (COG0302; EC 3.5.4.16): BK816_RS07645 (WP_236842378.1, 180 aa)
  GTP + H2O = 7,8-dihydroneopterin 3'-triphosphate + formate + H(+)
- NIF3, GTP cyclohydrolase II (COG0327; EC 3.5.4.16): BK816_RS05175 (WP_071164226.1, 283 aa)
  GTP + H2O = 7,8-dihydroneopterin 3'-triphosphate + formate + H(+)
- PhoA, Alkaline phosphatase (COG1785; EC 3.1.3.1): BK816_RS01545 (WP_071163606.1, 1247 aa)
  a phosphate monoester + H2O = an alcohol + phosphate
- FolB, Dihydroneopterin aldolase (COG1539; EC 4.1.2.25): BK816_RS07635 (WP_071164643.1, 652 aa)
  7,8-dihydroneopterin = 6-hydroxymethyl-7,8-dihydropterin + glycolaldehyde
- FolK, 7,8-dihydro-6-hydroxymethylpterin-pyrophosphokinase (COG0801; EC 2.7.6.3): BK816_RS07635 (WP_071164643.1, 652 aa)
  6-hydroxymethyl-7,8-dihydropterin + ATP = (7,8-dihydropterin-6-yl)methyl diphosphate + AMP + H(+)
- FolP, Dihydropteroate synthase (COG0294; EC 2.5.1.15): BK816_RS07640 (WP_071164644.1, 281 aa)
  (7,8-dihydropterin-6-yl)methyl diphosphate + 4-aminobenzoate = 7,8-dihydropteroate + diphosphate
- FolC, Folylpolyglutamate synthase/Dihydrofolate synthase (COG0285; EC 6.3.2.12;EC 6.3.2.17): BK816_RS03830 (WP_071163998.1, 534 aa)
  7,8-dihydropteroate + L-glutamate + ATP = 7,8-dihydrofolate + ADP + phosphate + H(+); (6S)-5,6,7,8-tetrahydrofolyl-(gamma-L-Glu)(n) + L-glutamate + ATP = (6S)-5,6,7,8-tetrahydrofolyl-(gamma-L-Glu)(n+1) + ADP + phosphate + H(+)
- FolA, Dihydrofolate reductase (COG0262; EC 1.5.1.3): BK816_RS02845 (WP_071163834.1, 194 aa)
  (6S)-5,6,7,8-tetrahydrofolate + NADP(+) = 7,8-dihydrofolate + NADPH + H(+)
Not found in this genome: FolE2 (COG1469)

Pathway or system: Folate biosynthesis.
